Type IV secretion system in Nakamurella multipartita DSM 44233

Genome GCF_000024365.1 (Actinomycetota); 2 of 18 orthologous groups present.

- VirB4, Type IV secretion system ATPase VirB4 (COG3451): NAMU_RS02200 (WP_015745781.1, 487 aa), NAMU_RS02205 (WP_015745782.1, 509 aa), NAMU_RS03165 (WP_015745970.1, 920 aa), NAMU_RS13425 (WP_169312498.1, 440 aa)
- VirD4, Type IV secretion/DNA transfer system ATPase VirD4/TraG/TraD (COG3505): NAMU_RS02245 (WP_015745790.1, 621 aa), NAMU_RS10310 (WP_138180074.1, 774 aa), NAMU_RS22910 (WP_052308056.1, 569 aa), NAMU_RS22920 (WP_041369340.1, 201 aa)
Not found in this genome: VirB1 (COG6031), VirB2 (COG3838), VirB3 (COG3702), VirB5 (COG6032), VirB6 (COG3704), VirB7 (COG6033), VirB8 (COG3736), VirB9 (COG3504), VirB10 (COG2948), VirB11 (COG0630), VirD2 (COG3843), VirJ (COG3946), TraF (COG4959), TrbD (COG5268), TrbF (COG3701), TrbL (COG3846)
